One subsystem of Path2Models BMID000000140658, a genome-scale metabolic model of Plasmodium vivax (strain Salvador I): 3 reactions and 5 genes.
The model assigns no subsystems; reactions are grouped by the KEGG pathway of their KEGG reaction, so a group may be only a fragment of its pathway. Arrows are two-way because the pipeline did not curate directions.

1. L-Glutamine amidohydrolase, EC 1.4.1.13, 1.4.7.1, 3.5.1.2, 3.5.1.38, 4.3.3.6, 6.3.5.4, 6.3.5.5
   H2O + L-glutamine zwitterion <-> NH4(+) + L-glutamate  (intracellular)
   Genes: PVX_099540

2. L-glutamate:NAD+ oxidoreductase (deaminating), EC 1.4.1.2, 1.4.1.3, 1.4.1.4
   H2O + NAD(+) + L-glutamate <-> H(+) + NADH(2-) + NH4(+) + 2-oxoglutarate  (intracellular)
   Genes: PVX_093640 or PVX_085005 or PVX_085625 or PVX_084770

3. L-Glutamate:NADP+ oxidoreductase (deaminating), EC 1.4.1.13, 1.4.1.2, 1.4.1.3, 1.4.1.4
   H2O + NADP(+) + L-glutamate <-> H(+) + NH4(+) + 2-oxoglutarate + NADPH  (intracellular)
   Genes: PVX_085005 or PVX_085625 or PVX_084770 or PVX_093640

Subsystem: D-Glutamine and D-glutamate metabolism